Organism: Acidiferrobacter thiooxydans. Proteins placed by automatic annotation (unreviewed entries).

Sub-pathway: L-methionine from S-methyl-5-thio-alpha-D-ribose 1-phosphate
Step 1 of 6: S-methyl-5-thioribose-1-phosphate isomerase (EC 5.3.1.23). Genes: mtnA (C4900_11650, A0A1C2FXU9)
  5-(methylsulfanyl)-alpha-D-ribose 1-phosphate = 5-(methylsulfanyl)-D-ribulose 1-phosphate [RHEA:19989]
  5-deoxy-alpha-D-ribose 1-phosphate = 5-deoxy-D-ribulose 1-phosphate [RHEA:61296]
Step 2 of 6: methylthioribulose 1-phosphate dehydratase (EC 4.2.1.109). Genes: mtnB (C4900_00375, A0A368HLV7)
  5-(methylsulfanyl)-D-ribulose 1-phosphate = 5-methylsulfanyl-2,3-dioxopentyl phosphate + H2O [RHEA:15549]
Step 5 of 6: acireductone dioxygenase (Ni(2+)-requiring) (EC 1.13.11.53); acireductone dioxygenase (Fe(2+)-requiring) (EC 1.13.11.54). Genes: mtnD (C4900_00365, A0A368HFW5)
  1,2-dihydroxy-5-(methylsulfanyl)pent-1-en-3-one + O2 = 3-(methylsulfanyl)propanoate + CO + formate + 2 H(+) [RHEA:14161]
  1,2-dihydroxy-5-(methylsulfanyl)pent-1-en-3-one + O2 = 4-methylsulfanyl-2-oxobutanoate + formate + 2 H(+) [RHEA:24504]

Pathway: L-methionine biosynthesis via salvage pathway (amino-acid biosynthesis) in Acidiferrobacter thiooxydans.
